A KEGG organism pathway
Organism: Puntigrus tetrazona (Sumatra barb) (Eukaryotes > Animals > Fishes > Cypriniformes)
Projected from a reference pathway through KEGG orthologs, so not all of it need apply to this organism.

Reaction sequence 1:
1. Ammonia => Carbamoyl phosphate. 2 ATP + Ammonia + CO2 + H2O <=> 2 ADP + Orthophosphate + Carbamoyl phosphate (R00149, EC 6.3.4.16). Catalysed by carbamoyl-phosphate synthase (ammonia): cps1 (122351718).
2. Carbamoyl phosphate + L-Ornithine => L-Citrulline. Carbamoyl phosphate + L-Ornithine <=> Orthophosphate + L-Citrulline (R01398, EC 2.1.3.3). Catalysed by ornithine carbamoyltransferase: otc (122351806).
3. L-Citrulline + L-Aspartate => N-(L-Arginino)succinate. ATP + L-Citrulline + L-Aspartate <=> AMP + Diphosphate + N-(L-Arginino)succinate (R01954, EC 6.3.4.5). Catalysed by argininosuccinate synthase: ass1 (122345939).
4. N-(L-Arginino)succinate => L-Arginine + Fumarate. N-(L-Arginino)succinate <=> Fumarate + L-Arginine (R01086, EC 4.3.2.1). Catalysed by argininosuccinate lyase: asl (122326028).
5. L-Arginine => L-Ornithine + Urea. L-Arginine + H2O <=> L-Ornithine + Urea (R00551, EC 3.5.3.1). Catalysed by arginase: arg1 (122355180), arg2 (122356361).

Reaction sequence 2 (genes listed for only part of it):
1. Ammonia => L-Glutamine. ATP + L-Glutamate + Ammonia <=> ADP + Orthophosphate + L-Glutamine (R00253, EC 6.3.1.2). Catalysed by glutamine synthetase: glula (122324425), 122326669, glulb (122347213).
2. L-Glutamine => Carbamoyl phosphate. 2 ATP + L-Glutamine + HCO3- + H2O <=> 2 ADP + Orthophosphate + L-Glutamate + Carbamoyl phosphate (R00575, EC 6.3.5.5). Catalysed by carbamoyl-phosphate synthase / aspartate carbamoyltransferase / dihydroorotase: cad (122324972).
3. Carbamoyl phosphate => L-Citrulline. Reaction R01398 (otc), as in step 2 of reaction sequence 1.
4. L-Citrulline => N-(L-Arginino)succinate. Reaction R01954 (ass1), as in step 3 of reaction sequence 1.
5. N-(L-Arginino)succinate => L-Arginine. Reaction R01086 (asl), as in step 4 of reaction sequence 1.
6. L-Arginine => CO2 + Ammonia. Reaction R13308. No gene is listed for this step.

Further reactions:
- L-Glutamate => N-Acetyl-L-glutamate. Acetyl-CoA + L-Glutamate <=> CoA + N-Acetyl-L-glutamate (R00259, EC 2.3.1.1). Catalysed by N-acetylglutamate synthase: nags (122333758).
- N-Acetylornithine => L-Ornithine. N-Acetylornithine + H2O <=> Acetate + L-Ornithine (R00669, EC 3.5.1.14). Catalysed by aminoacylase: acy1 (122334024).
- L-Glutamate <=> Ammonia. L-Glutamate + NAD+ + H2O <=> 2-Oxoglutarate + Ammonia + NADH + H+ (R00243, EC 1.4.1.3). Catalysed by glutamate dehydrogenase (NAD(P)+): glud1b (122355381), glud1a (122356135).
- L-Glutamate <=> Ammonia. L-Glutamate + NADP+ + H2O <=> 2-Oxoglutarate + Ammonia + NADPH + H+ (R00248, EC 1.4.1.3). Catalysed by glutamate dehydrogenase (NAD(P)+): glud1b, glud1a.
- L-Arginine <=> L-Citrulline. 2 L-Arginine + 4 Oxygen + 3 NADPH + 3 H+ <=> 2 Nitric oxide + 2 L-Citrulline + 3 NADP+ + 4 H2O (R00557, EC 1.14.13.39). Catalysed by nitric-oxide synthase, brain: nos1 (122345918); nitric-oxide synthase, inducible: nos2a (122346123), nos2b (122358436).
- L-Glutamine => Ammonia. L-Glutamine + H2O <=> L-Glutamate + Ammonia (R00256, EC 3.5.1.2, 6.3.5.5). Catalysed by glutaminase: gls2b (122327328), glsa (122327843), glsl (122331124), gls2a (122350801), 122351543, glsb (122351720); carbamoyl-phosphate synthase / aspartate carbamoyltransferase / dihydroorotase: cad.
- 2-Oxoglutarate => L-Glutamate. L-Alanine + 2-Oxoglutarate <=> Pyruvate + L-Glutamate (R00258, EC 2.6.1.2). Catalysed by alanine transaminase: gptl (122324830), 122325065, 122332404, gpt2 (122348438), si:ch211-217a12.1 (122355583).
- 2-Oxoglutarate => L-Glutamate. L-Aspartate + 2-Oxoglutarate <=> Oxaloacetate + L-Glutamate (R00355, EC 2.6.1.1). Catalysed by aspartate aminotransferase, cytoplasmic: got1l1 (122349919), got1 (122356532); aspartate aminotransferase, mitochondrial: got2b (122349648), got2a (122362932).

This pathway is Arginine biosynthesis - Puntigrus tetrazona (Sumatra barb).
KEGG pathway ptet00220
Class: Metabolism > Amino acid metabolism

Modules complete in this genome:
- Urea cycle (M00029)
- Arginine biosynthesis, ornithine => arginine (M00844)
